One subsystem of ecModel_batch (Yeast-Species-GEMs, ec_Saccharomyces_eubayanus_GEM), a genome-scale metabolic model of Saccharomyces eubayanus: 39 reactions and 17 genes.

1. aldehyde dehydrogenase (acetylaldehyde, NAD), EC 1.2.1.5
   acetaldehyde + H2O + NAD → acetate + 2 H+ + NADH  (mitochondrion)
   Genes: ALD4 [YOR374W]

2. aldehyde dehydrogenase (acetylaldehyde, NADP), EC 1.2.1.5
   acetaldehyde + H2O + NADP(+) → acetate + 2 H+ + NADPH  (mitochondrion)
   Genes: ALD5 [A0A0L8RKK9_SACEU] or ALD4 [YOR374W]

3. aldehyde dehydrogenase (indole-3-acetaldehyde, NAD), EC 1.2.1.5
   H2O + indol-3-ylacetaldehyde + NAD → 2 H+ + indole-3-acetate + NADH  (mitochondrion)
   Genes: ALD4 [YOR374W]

4. aldehyde dehydrogenase (indole-3-acetaldehyde, NADP), EC 1.2.1.5
   H2O + indol-3-ylacetaldehyde + NADP(+) → 2 H+ + indole-3-acetate + NADPH  (mitochondrion)
   Genes: ALD5 [A0A0L8RKK9_SACEU] or ALD4 [YOR374W]

5. Aminobutyraldehyde dehydrogenase, EC 1.2.1.5
   4-aminobutanal + H2O + NAD → gamma-aminobutyrate + 2 H+ + NADH  (mitochondrion)
   Genes: ALD4 [YOR374W]

6. cytosine deaminase, EC 3.5.4.1
   cytosine + H+ + H2O → ammonium + uracil  (cytoplasm)
   Genes: FCY1 [A0A0L8RAZ4_SACEU]

7. poylamine oxidase, EC 1.5.3.17
   H2O + N(1)-acetylspermine + oxygen → 3-aminopropanal + hydrogen peroxide + N(1)-acetylspermidine  (cytoplasm)
   Genes: FMS1 [A0A0L8RD34_SACEU]

8. polyamine oxidase, EC 1.5.3.17
   H2O + N(1)-acetylspermidine + oxygen → 3-aminopropanal + hydrogen peroxide + N-acetylputrescine  (cytoplasm)
   Genes: FMS1 [A0A0L8RD34_SACEU]

9. adenosylmethionine decarboxylase (No1)
   H+ + S-adenosyl-L-methionine + 0.0001634 prot_A0A0L8RI30 → carbon dioxide + S-adenosylmethioninamine  (cytoplasm)
   Genes: SPE2 [A0A0L8RI30_SACEU]

10. spermidine synthase, EC 2.5.1.16
   putrescine + S-adenosylmethioninamine → 5'-S-methyl-5'-thioadenosine + H+ + spermidine  (cytoplasm)
   Genes: SPE3 [A0A0L8RAD0_SACEU]

11. spermine synthase, EC 2.5.1.22
   S-adenosylmethioninamine + spermidine → 5'-S-methyl-5'-thioadenosine + H+ + spermine  (cytoplasm)
   Genes: SPE4 [A0A0L8REJ3_SACEU]

12. poylamine oxidase, EC 1.5.3.17
   H2O + oxygen + spermine → 3-aminopropanal + hydrogen peroxide + spermidine  (cytoplasm)
   Genes: FMS1 [A0A0L8RD34_SACEU]

13. arginase (No1)
   H2O + L-arginine + 5.1728e-07 prot_A0A0L8R9T4 → ornithine + urea  (cytoplasm)
   Genes: CAR1 [A0A0L8R9T4_SACEU]

14. ornithine decarboxylase, EC 4.1.1.17
   H+ + ornithine → carbon dioxide + putrescine  (cytoplasm)
   Genes: SPE1 [A0A0L8RFL3_SACEU]

15. ornithine transaminase (No1)
   2-oxoglutarate + ornithine + 6.4599e-05 prot_A0A0L8RFD2 → L-glutamate + L-glutamic 5-semialdehyde  (cytoplasm)
   Genes: CAR2 [A0A0L8RFD2_SACEU]

16. glutamate 5-kinase, EC 2.7.2.11
   ATP + L-glutamate → ADP + L-gamma-glutamyl phosphate  (cytoplasm)
   Genes: PRO1 [A0A0L8RNW2_SACEU]

17. glutamate-5-semialdehyde dehydrogenase, EC 1.2.1.41
   H+ + L-gamma-glutamyl phosphate + NADPH → L-glutamic 5-semialdehyde + NADP(+) + phosphate  (cytoplasm)
   Genes: PRO2 [A0A0L8RBH3_SACEU]

18. aldehyde dehydrogenase (acetaldehyde, NADP), EC 1.2.1.4
   acetaldehyde + H2O + NADP(+) → acetate + 2 H+ + NADPH  (cytoplasm)
   Genes: ALD6 [YPL061W]

19. aldehyde dehydrogenase (indole-3-acetaldehyde, NADP), EC 1.2.1.4
   H2O + indol-3-ylacetaldehyde + NADP(+) → 2 H+ + indole-3-acetate + NADPH  (cytoplasm)
   Genes: ALD6 [YPL061W]

20. aspartate transaminase (reversible) (arm)
   L-glutamate + oxaloacetate → pmet_r_0216_REV  (cytoplasm)
   Genes: AAT2 [A0A0L8REV9_SACEU] or AAT1 [A0A0L8RFL6_SACEU]

21. aspartate transaminase (reversible) (No1)
   4.8393e-07 prot_A0A0L8REV9 + pmet_r_0216_REV → 2-oxoglutarate + L-aspartate  (cytoplasm)
   Genes: AAT2 [A0A0L8REV9_SACEU]

22. aspartate transaminase (arm)
   2-oxoglutarate + L-aspartate → pmet_r_0216  (cytoplasm)
   Genes: AAT2 [A0A0L8REV9_SACEU] or AAT1 [A0A0L8RFL6_SACEU]

23. aspartate transaminase (No1)
   pmet_r_0216 + 8.6266e-07 prot_A0A0L8REV9 → L-glutamate + oxaloacetate  (cytoplasm)
   Genes: AAT2 [A0A0L8REV9_SACEU]

24. aspartate transaminase (No2)
   pmet_r_0216 + 8.6266e-07 prot_A0A0L8RFL6 → L-glutamate + oxaloacetate  (cytoplasm)
   Genes: AAT1 [A0A0L8RFL6_SACEU]

25. L-erythro-4-hydroxyglutamate:2-oxoglutarate aminotransferase (No1)
   2-oxoglutarate + erythro-4-hydroxy-L-glutamic acid + 8.6266e-07 prot_A0A0L8REV9 → 4-hydroxy-2-oxoglutarate + L-glutamate  (cytoplasm)
   Genes: AAT2 [A0A0L8REV9_SACEU]

26. aspartate transaminase (reversible) (No2)
   4.8393e-07 prot_A0A0L8RFL6 + pmet_r_0216_REV → 2-oxoglutarate + L-aspartate  (cytoplasm)
   Genes: AAT1 [A0A0L8RFL6_SACEU]

27. proline oxidase (NAD) (No1)
   FAD [mitochondrion] + L-proline [mitochondrion] + 0.00015319 prot_A0A0L8REI8 [cytoplasm] → 1-pyrroline-5-carboxylate [mitochondrion] + FADH2 [mitochondrion]
   Genes: PUT1 [A0A0L8REI8_SACEU]

28. 1-pyrroline-5-carboxylate dehydrogenase, EC 1.2.1.88
   1-pyrroline-5-carboxylate + 2 H2O + NAD → H+ + L-glutamate + NADH  (mitochondrion)
   Genes: PUT2 [A0A0L8RIU4_SACEU]

29. 1-pyrroline-5-carboxylate dehydrogenase (reversible), EC 1.2.1.88
   H+ + L-glutamate + NADH → 1-pyrroline-5-carboxylate + 2 H2O + NAD  (mitochondrion)
   Genes: PUT2 [A0A0L8RIU4_SACEU]

30. aspartate transaminase (No1)
   L-glutamate [mitochondrion] + oxaloacetate [mitochondrion] + 4.8393e-07 prot_A0A0L8RFL6 [cytoplasm] → 2-oxoglutarate [mitochondrion] + L-aspartate [mitochondrion]
   Genes: AAT1 [A0A0L8RFL6_SACEU]

31. L-erythro-4-hydroxyglutamate:2-oxoglutarate aminotransferase (No1)
   2-oxoglutarate [mitochondrion] + erythro-4-hydroxy-L-glutamic acid [mitochondrion] + 8.6266e-07 prot_A0A0L8RFL6 [cytoplasm] → 4-hydroxy-2-oxoglutarate [mitochondrion] + L-glutamate [mitochondrion]
   Genes: AAT1 [A0A0L8RFL6_SACEU]

32. L-1-pyrroline-3-hydroxy-5-carboxylate dehydrogenase, EC 1.2.1.88
   1-pyrroline-3-hydroxy-5-carboxylic acid + 2 H2O + NAD → erythro-4-hydroxy-L-glutamic acid + H+ + NADH  (mitochondrion)
   Genes: PUT2 [A0A0L8RIU4_SACEU]

33. L-1-pyrroline-3-hydroxy-5-carboxylate dehydrogenase (reversible), EC 1.2.1.88
   erythro-4-hydroxy-L-glutamic acid + H+ + NADH → 1-pyrroline-3-hydroxy-5-carboxylic acid + 2 H2O + NAD  (mitochondrion)
   Genes: PUT2 [A0A0L8RIU4_SACEU]

34. L-4-hydroxyglutamate semialdehyde dehydrogenase (reversible), EC 1.2.1.88
   erythro-4-hydroxy-L-glutamic acid + 2 H+ + NADH → H2O + L-4-hydroxyglutamic semialdehyde + NAD  (mitochondrion)
   Genes: PUT2 [A0A0L8RIU4_SACEU]

35. L-4-hydroxyglutamate semialdehyde dehydrogenase, EC 1.2.1.88
   H2O + L-4-hydroxyglutamic semialdehyde + NAD → erythro-4-hydroxy-L-glutamic acid + 2 H+ + NADH  (mitochondrion)
   Genes: PUT2 [A0A0L8RIU4_SACEU]

36. aspartate transaminase (No1)
   2-oxoglutarate [peroxisome] + L-aspartate [peroxisome] + 8.6266e-07 prot_A0A0L8REV9 [cytoplasm] → L-glutamate [peroxisome] + oxaloacetate [peroxisome]
   Genes: AAT2 [A0A0L8REV9_SACEU]

37. tyrosine transaminase (No1)
   3-(4-hydroxyphenyl)pyruvate [peroxisome] + L-glutamate [peroxisome] + 1.9841e-05 prot_A0A0L8REV9 [cytoplasm] → 2-oxoglutarate [peroxisome] + L-tyrosine [peroxisome]
   Genes: AAT2 [A0A0L8REV9_SACEU]

38. L-erythro-4-hydroxyglutamate:2-oxoglutarate aminotransferase (No1)
   2-oxoglutarate [peroxisome] + erythro-4-hydroxy-L-glutamic acid [peroxisome] + 8.6266e-07 prot_A0A0L8REV9 [cytoplasm] → 4-hydroxy-2-oxoglutarate [peroxisome] + L-glutamate [peroxisome]
   Genes: AAT2 [A0A0L8REV9_SACEU]

39. aspartate transaminase (reversible) (No1)
   L-glutamate [peroxisome] + oxaloacetate [peroxisome] + 4.8393e-07 prot_A0A0L8REV9 [cytoplasm] → 2-oxoglutarate [peroxisome] + L-aspartate [peroxisome]
   Genes: AAT2 [A0A0L8REV9_SACEU]

Genes: PUT2, ALD6, ALD4, ALD5, FCY1, PRO1, PRO2, SPE1, FMS1, SPE3, SPE4, SPE2, CAR1, AAT2, AAT1, CAR2, PUT1

Subsystem: Arginine and proline metabolism